Arginine and proline metabolism in Collinsella aerofaciens ERR1022300
Subsystem of AGORA2 Collinsella aerofaciens ERR1022300, a genome-scale metabolic model of Collinsella aerofaciens ERR1022300, version 2.01. It holds 14 reactions and 20 genes.

1. 5-deoxyadenosine nuclosidase (5DOAN)
   5-Deoxyadenosine + H2O => 5-deoxyribose + Adenine  (cytosol)

2. acetylornithine transaminase (ACOTA), EC 2.6.1.11
   N(2)-acetyl-L-ornithine + 2-Oxoglutarate <=> 2-acetamido-5-oxopentanoate + L-glutamate  (cytosol)
   Genes: ERR1022300.contigs.RAST.CDS.1015
   MetaNetX MNXR30610

3. glutamate 5-kinase (GLU5K), EC 2.7.2.11
   ATP + L-glutamate => ADP + L-Glutamate 5-phosphate  (cytosol)
   Genes: ERR1022300.contigs.RAST.CDS.154
   MetaNetX MNXR32778

4. Glutamate-5-semialdehyde dehydrogenase, reversible (G5SDr), EC 1.2.1.41
   L-Glutamate 5-phosphate + H+ + NADPH <=> L-Glutamate 5-semialdehyde + NADP+ + phosphate  (cytosol)
   Genes: ERR1022300.contigs.RAST.CDS.152
   MetaNetX MNXR2454

5. ornithine transacetylase (ORNTAC), EC 2.3.1.35
   N(2)-acetyl-L-ornithine + L-glutamate <=> N-acetyl-L-glutamate(2-) + Ornithine  (cytosol)
   Genes: ERR1022300.contigs.RAST.CDS.1013
   MetaNetX MNXR32051

6. acetylglutamate kinase (ACGK), EC 2.7.2.8
   N-acetyl-L-glutamate(2-) + ATP => N-acetyl-L-gamma-glutamyl phosphate(3-) + ADP  (cytosol)
   Genes: ERR1022300.contigs.RAST.CDS.1014
   MetaNetX MNXR382

7. Adenosylmethionine Decarboxylase (ADMDC), EC 4.1.1.50
   S-Adenosyl-L-methionine + H+ => S-Adenosylmethioninamine + CO2  (cytosol)
   Rhea 15984; KEGG R00178; MetaNetX MNXR95455

8. Arginine deiminase (ARGDA), EC 3.5.3.6
   L-arginine + H2O => L-citrulline + Ammonium  (cytosol)
   Genes: ERR1022300.contigs.RAST.CDS.9 or ERR1022300.contigs.RAST.CDS.1255 or ERR1022300.contigs.RAST.CDS.403 or ERR1022300.contigs.RAST.CDS.11
   MetaNetX MNXR81722

9. Carbamate kinase (CBMKr), EC 2.7.2.2
   ATP + CO2 + Ammonium <=> ADP + Carbamoyl phosphate + 2 H+  (cytosol)
   Genes: ERR1022300.contigs.RAST.CDS.1742
   MetaNetX MNXR81878

10. L-Erythro-4-Hydroxyglutamate:2-Oxoglutarate Aminotransferase (EHGLAT), EC 2.6.1.1
   2-Oxoglutarate + erythro-4-hydroxy-L-glutamate(1-) => 4-hydroxy-2-oxoglutarate(2-) + L-glutamate  (cytosol)
   Genes: ERR1022300.contigs.RAST.CDS.254 or ERR1022300.contigs.RAST.CDS.1671 or ERR1022300.contigs.RAST.CDS.10 or ERR1022300.contigs.RAST.CDS.1211 or ERR1022300.contigs.RAST.CDS.1066 or ERR1022300.contigs.RAST.CDS.1792
   MetaNetX MNXR33771

11. 2-dehydro-3-deoxy-phosphogluconate aldolase (DDPGA), EC 4.1.2.14
   4-hydroxy-2-oxoglutarate(2-) <=> glyoxylate + Pyruvate  (cytosol)
   Genes: (ERR1022300.contigs.RAST.CDS.1443 or ERR1022300.contigs.RAST.CDS.343) and (ERR1022300.contigs.RAST.CDS.1443 or ERR1022300.contigs.RAST.CDS.343)
   MetaNetX MNXR1487

12. methylthioadenosine nucleosidase (MTAN), EC 3.2.2.16
   5-Methylthioadenosine + H2O => 5-Methylthio-D-ribose + Adenine  (cytosol)
   Genes: ERR1022300.contigs.RAST.CDS.210 and ERR1022300.contigs.RAST.CDS.210
   MetaNetX MNXR3638

13. L-ProlineNADP+ 5-oxidoreductase (P5CRyr), EC 1.5.1.2
   NADP+ + L-proline <=> 1-Pyrroline-5-carboxylate + 2 H+ + NADPH  (cytosol)
   Genes: ERR1022300.contigs.RAST.CDS.1509
   MetaNetX MNXR7299

14. L-ProlineNAD+ 5-Oxidoreductase (PRO1x), EC 1.5.1.2, 1.5.99.8
   NAD+ + L-proline => 1-Pyrroline-5-carboxylate + 2 H+ + NADH  (cytosol)
   Genes: ERR1022300.contigs.RAST.CDS.1509
   Rhea 14108; KEGG R01248; MetaNetX MNXR102303

Genes: ERR1022300.contigs.RAST.CDS.1014, ERR1022300.contigs.RAST.CDS.1015, ERR1022300.contigs.RAST.CDS.9, ERR1022300.contigs.RAST.CDS.1255, ERR1022300.contigs.RAST.CDS.403, ERR1022300.contigs.RAST.CDS.11, ERR1022300.contigs.RAST.CDS.1742, ERR1022300.contigs.RAST.CDS.1443, ERR1022300.contigs.RAST.CDS.343, ERR1022300.contigs.RAST.CDS.254, ERR1022300.contigs.RAST.CDS.1671, ERR1022300.contigs.RAST.CDS.10, ERR1022300.contigs.RAST.CDS.1211, ERR1022300.contigs.RAST.CDS.1066, ERR1022300.contigs.RAST.CDS.1792, ERR1022300.contigs.RAST.CDS.152, ERR1022300.contigs.RAST.CDS.154, ERR1022300.contigs.RAST.CDS.210, ERR1022300.contigs.RAST.CDS.1013, ERR1022300.contigs.RAST.CDS.1509